MapMan bin: Protein biosynthesis > ribosome biogenesis > rRNA biosynthesis > post-transcriptional rRNA modification > methylation > C/D small nucleolar ribonucleoprotein (snoRNP) rRNA methylation complex
Species: Physcomitrium patens
Database: MapMan bin assignment (PLAZA 5.0)
Identifier: 17.1.1.2.1.5
Parent bin: Protein biosynthesis > ribosome biogenesis > rRNA biosynthesis > post-transcriptional rRNA modification > methylation
Child terms with annotated genes: Protein biosynthesis > ribosome biogenesis > rRNA biosynthesis > post-transcriptional rRNA modification > methylation > C/D small nucleolar ribonucleoprotein (snoRNP) rRNA methylation complex > methyltransferase component Nop1/fibrillarin (6); Protein biosynthesis > ribosome biogenesis > rRNA biosynthesis > post-transcriptional rRNA modification > methylation > C/D small nucleolar ribonucleoprotein (snoRNP) rRNA methylation complex > snoRNP scaffold component Nop56 (2); Protein biosynthesis > ribosome biogenesis > rRNA biosynthesis > post-transcriptional rRNA modification > methylation > C/D small nucleolar ribonucleoprotein (snoRNP) rRNA methylation complex > snoRNP scaffold component Nop58 (2); Protein biosynthesis > ribosome biogenesis > rRNA biosynthesis > post-transcriptional rRNA modification > methylation > C/D small nucleolar ribonucleoprotein (snoRNP) rRNA methylation complex > component Snu13 (4); Protein biosynthesis > ribosome biogenesis > rRNA biosynthesis > post-transcriptional rRNA modification > methylation > C/D small nucleolar ribonucleoprotein (snoRNP) rRNA methylation complex > auxiliary assembly component NUFIP (1)

Protein biosynthesis > ribosome biogenesis > rRNA biosynthesis > post-transcriptional rRNA modification > methylation > C/D small nucleolar ribonucleoprotein (snoRNP) rRNA methylation complex > methyltransferase component Nop1/fibrillarin (6):
LOC112278365, LOC112282975, LOC112283807, LOC112284043, LOC112293524, LOC112293663

Protein biosynthesis > ribosome biogenesis > rRNA biosynthesis > post-transcriptional rRNA modification > methylation > C/D small nucleolar ribonucleoprotein (snoRNP) rRNA methylation complex > snoRNP scaffold component Nop56 (2):
- Pp3c25_6350
- LOC112293418 (nucleolar protein 56)

Protein biosynthesis > ribosome biogenesis > rRNA biosynthesis > post-transcriptional rRNA modification > methylation > C/D small nucleolar ribonucleoprotein (snoRNP) rRNA methylation complex > snoRNP scaffold component Nop58 (2):
- LOC112288739 (putative nucleolar protein 5-1)
- LOC112278844 (putative nucleolar protein 5-1)

Protein biosynthesis > ribosome biogenesis > rRNA biosynthesis > post-transcriptional rRNA modification > methylation > C/D small nucleolar ribonucleoprotein (snoRNP) rRNA methylation complex > component Snu13 (4):
Pp3c1_37110, Pp3c17_18010, Pp3c17_18050, LOC112291118

Protein biosynthesis > ribosome biogenesis > rRNA biosynthesis > post-transcriptional rRNA modification > methylation > C/D small nucleolar ribonucleoprotein (snoRNP) rRNA methylation complex > auxiliary assembly component NUFIP (1):
LOC112278251
